Caprolactam degradation - Enterobacter huaxiensis
KEGG pathway ehu00930
Organism: Enterobacter huaxiensis (Prokaryotes > Bacteria > Enterobacteria > Enterobacter)
Genes are placed on KEGG's reference pathway by orthology. The organism may not use every step.
Class: Metabolism > Xenobiotics biodegradation and metabolism

## Reactions
  5-Carboxy-2-pentenoyl-CoA => (3S)-3-Hydroxyadipyl-CoA. 5-Carboxy-2-pentenoyl-CoA + H2O <=> (3S)-3-Hydroxyadipyl-CoA (R06942, EC 4.2.1.17). Catalysed by enoyl-CoA hydratase: D5067_0012405; 3-hydroxyacyl-CoA dehydrogenase / enoyl-CoA hydratase / 3-hydroxybutyryl-CoA epimerase: fadJ (D5067_0007025); 3-hydroxyacyl-CoA dehydrogenase / enoyl-CoA hydratase / 3-hydroxybutyryl-CoA epimerase / enoyl-CoA isomerase: fadB (D5067_0001065).
  (3S)-3-Hydroxyadipyl-CoA => 3-Oxoadipyl-CoA. (3S)-3-Hydroxyadipyl-CoA + NAD+ <=> 3-Oxoadipyl-CoA + NADH + H+ (R06941, EC 1.1.1.35). Catalysed by 3-hydroxyacyl-CoA dehydrogenase / enoyl-CoA hydratase / 3-hydroxybutyryl-CoA epimerase: fadJ; 3-hydroxyacyl-CoA dehydrogenase / enoyl-CoA hydratase / 3-hydroxybutyryl-CoA epimerase / enoyl-CoA isomerase: fadB.
